Heme biosynthesis in Sulfurimicrobium lacus skT11

Genome GCF_011764585.1 (Betaproteobacteria); 13 of 14 orthologous groups present.

- GlnS, Glutamyl-tRNA synthetase (COG0008; EC 6.1.1.17): SKTS_RS05155 (WP_173068952.1, 468 aa), SKTS_RS12805 (WP_173065621.1, 304 aa), SKTS_RS14840 (WP_173066690.1, 554 aa)
  tRNA(Glu) + L-glutamate + ATP = L-glutamyl-tRNA(Glu) + AMP + diphosphate
- HemA, Glutamyl-tRNA reductase (COG0373; EC 1.2.1.70): SKTS_RS14815 (WP_173066675.1, 416 aa)
  (S)-4-amino-5-oxopentanoate + tRNA(Glu) + NADP(+) = L-glutamyl-tRNA(Glu) + NADPH + H(+)
- HemL, Glutamate-1-semialdehyde aminotransferase (COG0001; EC 5.4.3.8): SKTS_RS01220 (WP_173059167.1, 427 aa)
  (S)-4-amino-5-oxopentanoate = 5-aminolevulinate
- HemB, Delta-aminolevulinic acid dehydratase (porphobilinogen synthase) (COG0113; EC 4.2.1.24): SKTS_RS16255 (WP_173067442.1, 334 aa)
  2 5-aminolevulinate = porphobilinogen + 2 H2O + H(+)
- HemC, Porphobilinogen deaminase (COG0181; EC 2.5.1.61): SKTS_RS17720 (WP_173068246.1, 307 aa)
  4 porphobilinogen + H2O = hydroxymethylbilane + 4 NH4(+)
- HemD, Uroporphyrinogen-III synthase (COG1587; EC 4.2.1.75): SKTS_RS17725 (WP_173068249.1, 260 aa)
  hydroxymethylbilane = uroporphyrinogen III + H2O
- HemE, Uroporphyrinogen-III decarboxylase (COG0407; EC 4.1.1.37): SKTS_RS01620 (WP_173059382.1, 336 aa), SKTS_RS09020 (WP_198420457.1, 345 aa), SKTS_RS11145 (WP_173064695.1, 357 aa), SKTS_RS18515 (WP_173068643.1, 354 aa)
  uroporphyrinogen III + 4 H(+) = coproporphyrinogen III + 4 CO2
- HemF, Coproporphyrinogen III oxidase, oxygen-dependent (COG0408; EC 1.3.3.3): SKTS_RS04635 (WP_173061012.1, 307 aa)
  coproporphyrinogen III + O2 + 2 H(+) = protoporphyrinogen IX + 2 CO2 + 2 H2O
- HemN, Coproporphyrinogen III oxidase, SAM-dependent (COG0635; EC 1.3.98.3): SKTS_RS03330 (WP_173060306.1, 396 aa), SKTS_RS06270 (WP_173061888.1, 457 aa)
  coproporphyrinogen III + 2 S-adenosyl-L-methionine = protoporphyrinogen IX + 2 5'-deoxyadenosine + 2 L-methionine + 2 CO2
- HemY, Protoporphyrinogen IX oxidase (COG1232; EC 1.3.3.4): SKTS_RS10800 (WP_173064503.1, 523 aa)
  protoporphyrinogen IX + 3 O2 = protoporphyrin IX + 3 H2O2
- HemJ, Protoporphyrinogen oxidase HemJ (COG1981; EC 1.3.99.-): SKTS_RS02565 (WP_173059882.1, 136 aa)
- HemH, Protoheme ferro-lyase (ferrochelatase) (COG0276; EC 4.99.1.1): SKTS_RS16435 (WP_173067547.1, 363 aa)
- CysG2, Siroheme synthase (precorrin-2 oxidase/ferrochelatase domain) (COG1648; EC 1.3.1.76): SKTS_RS16210 (WP_173067418.1, 474 aa)
  precorrin-2 + NAD(+) = sirohydrochlorin + NADH + 2 H(+)
Not found in this genome: FldA (COG0716)
